N-acetylmuramate degradation in Coprobacillus cateniformis

Class: Amino-sugar metabolism. Proteins placed by automatic annotation (unreviewed entries).

Member: N-acetylmuramic acid 6-phosphate etherase (EC 4.2.1.126). Genes: murQ (HMPREF9488_00442, E7G6Q4), murQ (HMPREF9488_03745, E7GG52)
  N-acetyl-D-muramate 6-phosphate + H2O = N-acetyl-D-glucosamine 6-phosphate + (R)-lactate [RHEA:26410]
